Folate biosynthesis in Theobroma cacao

Organism: Theobroma cacao. PlantSEED functional roles with their genes and reactions; genes were assigned by protein similarity to curated Arabidopsis enzymes.

GTP cyclohydrolase I (EC 3.5.4.16) type 1
  genes: Thecc1EG002762t1
  H2O + GTP => Formate + H+ + 7,8-Dihydroneopterin 3'-triphosphate
Dihydroneopterin triphosphate diphosphatase (EC 3.6.1.n4)
  genes: Thecc1EG011890t1
  H2O + 7,8-Dihydroneopterin 3'-triphosphate => PPi + H+ + Dihydroneopterin phosphate
Dihydroneopterin aldolase (EC 4.1.2.25)
  genes: Thecc1EG023087t1
  Dihydroneopterin <=> Glycolaldehyde + 6-hydroxymethyl dihydropterin
2-amino-4-hydroxy-6-hydroxymethyldihydropteridine pyrophosphokinase (EC 2.7.6.3)
  genes: Thecc1EG011500t1
  ATP + 6-hydroxymethyl dihydropterin <=> AMP + H+ + 2-Amino-4-hydroxy-6-hydroxymethyl-7-8-dihydropteridinediphosphate
Dihydropteroate synthase (EC 2.5.1.15)
  genes: Thecc1EG011500t1
  ABEE + 2-Amino-4-hydroxy-6-hydroxymethyl-7-8-dihydropteridinediphosphate => PPi + Dihydropteroate
Dihydrofolate synthase (EC 6.3.2.12)
  genes: Thecc1EG015343t1
  ATP + L-Glutamate + Dihydropteroate <=> ADP + Phosphate + H+ + Dihydrofolate
Dihydrofolate reductase (EC 1.5.1.3)
  genes: Thecc1EG006844t1, Thecc1EG034096t1
  NADP + Tetrahydrofolate <=> NADPH + H+ + Dihydrofolate
Para-aminobenzoate synthase, amidotransferase component (EC 2.6.1.85)
  genes: Thecc1EG043127t1
  L-Glutamine + Chorismate <=> L-Glutamate + ADC
Para-aminobenzoate synthase, aminase component (EC 2.6.1.85)
  genes: Thecc1EG043127t1
  L-Glutamine + Chorismate <=> L-Glutamate + ADC
Folylpolyglutamate synthase (EC 6.3.2.17)
  genes: Thecc1EG042683t1, Thecc1EG024488t1
  ATP + L-Glutamate + Tetrahydrofolate <=> ADP + Phosphate + H+ + THF-L-glutamate
Methenyltetrahydrofolate cyclohydrolase (EC 3.5.4.9)
  genes: Thecc1EG017732t2, Thecc1EG004603t1, Thecc1EG005379t1
  H2O + 5-10-Methenyltetrahydrofolate <=> H+ + 10-Formyltetrahydrofolate
  H2O + CPD-5727 <=> FORMYL-THF-GLU-N
Formate--tetrahydrofolate ligase (EC 6.3.4.3)
  genes: Thecc1EG045131t1
  ATP + Formate + Tetrahydrofolate <=> ADP + Phosphate + 10-Formyltetrahydrofolate
  ADP + Phosphate + FORMYL-THF-GLU-N <=> ATP + Formate + THF-GLU-N
10-Formyltetrahydrofolate transport
  genes: Thecc1EG006085t1, Thecc1EG000293t1, Thecc1EG020648t1
  10-Formyltetrahydrofolate [inside] <=> 10-Formyltetrahydrofolate [outside]
Serine hydroxymethyltransferase (EC 2.1.2.1)
  genes: Thecc1EG000927t1, Thecc1EG034999t1, Thecc1EG006931t2, Thecc1EG034559t2, Thecc1EG020228t1, Thecc1EG037262t1
  H2O + Glycine + 5-10-Methylenetetrahydrofolate <=> L-Serine + Tetrahydrofolate
Tetrahydrofolate transport
  genes: Thecc1EG006085t1, Thecc1EG000293t1, Thecc1EG020648t1
  Tetrahydrofolate [inside] <=> Tetrahydrofolate [outside]
5,10-methenyltetrahydrofolate to 5-formyltetrahydrofolate hydrolase
  genes: Thecc1EG000927t1, Thecc1EG034999t1, Thecc1EG006931t2, Thecc1EG034559t2, Thecc1EG020228t1, Thecc1EG037262t1
  H2O + 5-10-Methenyltetrahydrofolate <=> H+ + 5-Formyltetrahydrofolate
5-Formyltetrahydrofolate transport
  genes: Thecc1EG006085t1, Thecc1EG000293t1, Thecc1EG020648t1
  5-Formyltetrahydrofolate [inside] <=> 5-Formyltetrahydrofolate [outside]
Aminodeoxychorismate lyase (EC 4.1.3.38)
  genes: Thecc1EG031622t1, Thecc1EG037156t1
  ADC => Pyruvate + H+ + ABEE
UDP-glucose:p-aminobenzoate glucosyltransferase
  genes: Thecc1EG011281t2, Thecc1EG019801t1, Thecc1EG019803t1, Thecc1EG002602t1, Thecc1EG002589t1, Thecc1EG002583t1, Thecc1EG002594t1
  UDP-glucose + ABEE <=> UDP + p-PAPA-Glc
5-Methylenetetrahydrofolate transport
  genes: Thecc1EG006085t1, Thecc1EG000293t1, Thecc1EG020648t1
  5-10-Methylenetetrahydrofolate [inside] <=> 5-10-Methylenetetrahydrofolate [outside]
5-Methyltetrahydrofolate transport
  genes: Thecc1EG006085t1, Thecc1EG000293t1, Thecc1EG020648t1
  5-Methyltetrahydrofolate [inside] <=> 5-Methyltetrahydrofolate [outside]
5-Methylenyltetrahydrofolate transport
  genes: Thecc1EG006085t1, Thecc1EG000293t1, Thecc1EG020648t1
  5-10-Methenyltetrahydrofolate [inside] <=> 5-10-Methenyltetrahydrofolate [outside]

Class: Cofactors

MetaCyc pathways covered: folate polyglutamylation; 6-hydroxymethyl-dihydropterin diphosphate biosynthesis I; 4-aminobenzoate biosynthesis